Organism: Calcarius ornatus. Proteins placed by automatic annotation (unreviewed entries).

Sub-pathway: (N(omega)-L-arginino)succinate from L-aspartate and L-citrulline
Step 1 of 1: argininosuccinate synthase (EC 6.3.4.5). Genes: Ass1 (CALORN_R07797, A0A852A740)
  L-citrulline + L-aspartate + ATP = 2-(N(omega)-L-arginino)succinate + AMP + diphosphate + H(+) [RHEA:10932]

Pathway: urea cycle (nitrogen metabolism) in Calcarius ornatus.
